Nutrient uptake > nitrogen assimilation > nitrate uptake system > nitrate-CPK-NLP signalling network > transcription factor (NLP6/7)
Cucumis sativus, MapMan bin assignment (MapMan store resource 536)

Identifier: 25.1.2.4.2
Parent bin: Nutrient uptake > nitrogen assimilation > nitrate uptake system > nitrate-CPK-NLP signalling network

Genes assigned to this bin (1):
- csav3_4g006840
